A KEGG organism pathway
Organism: Chryseobacterium nakagawai (Prokaryotes > Bacteria > Bacteroidota > Chryseobacterium)
The steps and any description are KEGG's general ones. This genome's genes are matched to them by orthology.

Genes:
- secY (EG343_16530): preprotein translocase subunit SecY [K03076]
- secE (EG343_10890): preprotein translocase subunit SecE [K03073]
- secG (EG343_19035): preprotein translocase subunit SecG [K03075]
- secD (EG343_23715): protein translocase subunit SecD [K12257]
- yajC (EG343_11605): preprotein translocase subunit YajC [K03210]
- yidC (EG343_10315): membrane protein insertase YidC [K03217]
- secA (EG343_13455): preprotein translocase subunit SecA [K03070; EC 7.4.2.8]
- EG343_02670: signal recognition particle protein [K03106; EC 3.6.5.4]
- ffs (EG343_02390): signal recognition particle sRNA small type [K01983]
- ftsY (EG343_09370): signal recognition particle-docking protein FtsY [K03110]
- tatA (EG343_16970): twin-arginine translocase TatA/TatE family subunit [K03116]
- EG343_03150: preprotein translocase subunit TatC [K03118]
- lepB (EG343_19940): signal peptidase I [K03100; EC 3.4.21.89]
- EG343_12525: lipoprotein signal peptidase [K03101; EC 3.4.23.36]

The pathway described above: Protein export - Chryseobacterium nakagawai
KEGG pathway cnk03060
Class: Genetic Information Processing > Folding, sorting and degradation

The protein export is the active transport of proteins from the cytoplasm to the exterior of the cell, or to the periplasmic compartment in Gram-negative bacteria. The sec dependent pathway is the general protein export system that transports newly synthesized proteins into or across the cell membrane. The translocation channel is formed from a conserved trimeric membrane protein complex, called the Sec61/SecY complex. The twin-arginine translocation (Tat) pathway is another protein transport system that transports folded proteins in bacteria, archaea, and chloroplasts. Many Tat systems comprise three functionally different membrane proteins, TatA, TatB, and TatC, but TatA and TatE seem to have overlapping functions, with TatA having by far the more important role.
